Phospholipid biosynthesis in Gloeothece verrucosa PCC 7822

Genome GCF_000147335.1 (Cyanobacteriota); 5 of 8 orthologous groups present.

- PlsC, 1-acyl-sn-glycerol-3-phosphate acyltransferase (COG0204; EC 2.3.1.51): CYAN7822_RS06555 (WP_013321451.1, 252 aa), CYAN7822_RS11620 (WP_013322465.1, 217 aa), CYAN7822_RS21365 (WP_013324332.1, 277 aa), CYAN7822_RS22640 (WP_013324570.1, 320 aa), CYAN7822_RS24120 (WP_013324869.1, 460 aa), CYAN7822_RS24785 (WP_013325002.1, 467 aa), CYAN7822_RS27315 (WP_013325501.1, 243 aa)
  a 1-acyl-sn-glycero-3-phosphate + an acyl-CoA = a 1,2-diacyl-sn-glycero-3-phosphate + CoA
- CdsA, CDP-diglyceride synthetase (COG0575; EC 2.7.7.41): CYAN7822_RS00495 (WP_013320265.1, 295 aa)
  a 1,2-diacyl-sn-glycero-3-phosphate + CTP + H(+) = a CDP-1,2-diacyl-sn-glycerol + diphosphate
- Cls, Phosphatidylserine/phosphatidylglycerophosphate/cardiolipin synthase (COG1502; EC 2.7.8.8): CYAN7822_RS05660 (WP_013321279.1, 538 aa)
  a CDP-1,2-diacyl-sn-glycerol + L-serine = a 1,2-diacyl-sn-glycero-3-phospho-L-serine + CMP + H(+)
- PgsA, Phosphatidylglycerophosphate synthase (COG0558; EC 2.7.8.5): CYAN7822_RS02935 (WP_013320752.1, 186 aa)
  a CDP-1,2-diacyl-sn-glycerol + sn-glycerol 3-phosphate = a 1,2-diacyl-sn-glycero-3-phospho-(1'-sn-glycero-3'-phosphate) + CMP + H(+)
- PgpB, Membrane-associated phospholipid phosphatase (COG0671; EC 3.1.3.27): CYAN7822_RS10345 (WP_013322207.1, 223 aa), CYAN7822_RS14045 (WP_013322937.1, 371 aa), CYAN7822_RS15640 (WP_013323247.1, 219 aa)
  a 1,2-diacyl-sn-glycero-3-phospho-(1'-sn-glycero-3'-phosphate) + H2O = a 1,2-diacyl-sn-glycero-3-phospho-(1'-sn-glycerol) + phosphate
Not found in this genome: PlsB (COG2937), Psd (COG0688), PgpA (COG1267)
